Glycine biosynthesis in Duganella phyllosphaerae

Class: Amino-acid biosynthesis. Proteins placed by automatic annotation (unreviewed entries).

Sub-pathway: glycine from L-serine
Step 1 of 1: glycine hydroxymethyltransferase (EC 2.1.2.1). Genes: glyA2 (DUPY_41100, A0A1E7WDP7)
  (6R)-5,10-methylene-5,6,7,8-tetrahydrofolate + glycine + H2O = (6S)-5,6,7,8-tetrahydrofolate + L-serine [RHEA:15481]
